L-lysine degradation via saccharopine pathway in Aestuariirhabdus litorea

Class: Amino-acid degradation. Proteins placed by automatic annotation (unreviewed entries).

Sub-pathway: glutaryl-CoA from L-lysine
Step 6 of 6: dihydrolipoyllysine-residue succinyltransferase (EC 2.3.1.61). Genes: D0544_07685 (A0A3P3VW48)
  N(6)-[(R)-dihydrolipoyl]-L-lysyl-[protein] + succinyl-CoA = N(6)-[(R)-S(8)-succinyldihydrolipoyl]-L-lysyl-[protein] + CoA [RHEA:15213]
